Vibrio sp. TBRI6
================

Carbohydrate-active enzymes of this genome, by CAZy family (locus or protein name [GenBank protein]).
Taxonomy ID: 2989733
Lineage: cellular organisms; Bacteria; Pseudomonadati; Pseudomonadota; Gammaproteobacteria; Vibrionales; Vibrionaceae; Vibrio; unclassified Vibrio
Glycoside Hydrolases (GH) in 39 proteins; GlycosylTransferases (GT) in 31 proteins; Polysaccharide Lyases (PL) in 1 proteins; Carbohydrate Esterases (CE) in 2 proteins; Auxiliary Activitys (AA) in 2 proteins; Carbohydrate-Binding Modules (CBM) in 15 proteins

GH1
  OLX65_15500 (AscB) [XNK62515.1]
GH2
  OLX65_02875 [XNK60777.1]
GH3
  OLX65_02550 (NagZ) [XNK60721.1]
  OLX65_16675 [XNK62734.1]
GH4
  OLX65_07470 [XNK59009.1]
  OLX65_17610 [XNK62908.1]
GH5
  OLX65_02920 [XNK60785.1]
GH9
  OLX65_02260 [XNK60667.1]
GH13
  OLX65_17250 [XNK62842.1]
  OLX65_16365 [XNK62934.1]
  OLX65_15715 (GtfA) [XNK62556.1]
  OLX65_10915 (TreC) [XNK59644.1]
  OLX65_14535 [XNK62327.1]
  OLX65_15745 [XNK62562.1]
GH16
  OLX65_16660 [XNK62731.1]
GH18+CBM5
  OLX65_16740 [XNK62746.1]
GH19+CBM5
  OLX65_03305 [XNK60860.1]
GH20
  OLX65_02250 [XNK60665.1]
GH23
  OLX65_01650 (MltC) [XNK60552.1]
  OLX65_02590 (SltY) [XNK60729.1]
  OLX65_03680 (MltF) [XNK60925.1]
GH23+CBM50+CBM50+CBM50
  OLX65_11020 [XNK59665.1]
GH24
  OLX65_16510 (TssI) [XNK62702.1]
GH32
  OLX65_05735 [XNK61308.1]
GH36
  OLX65_02880 [XNK60778.1]
  OLX65_04940 [XNK61163.1]
GH73
  OLX65_10495 (FlgJ) [XNK59566.1]
GH77
  OLX65_16010 (MalQ) [XNK62610.1]
GH94
  OLX65_02245 [XNK60664.1]
GH102
  OLX65_03215 (MltA) [XNK60842.1]
GH103
  OLX65_09950 [XNK59478.1]
GH149
  OLX65_16620 [XNK62723.1]
GHnc
  OLX65_06615 [XNK61652.1]
GT1
  OLX65_12125 [XNK59877.1]
GT2
  OLX65_06725 [XNK61500.1]
  OLX65_06915 [XNK61536.1]
  OLX65_00795 [XNK60411.1]
  OLX65_00610 [XNK60377.1]
  OLX65_15275 [XNK62472.1]
GT4
  OLX65_06880 [XNK61529.1]
  OLX65_06910 [XNK61535.1]
  OLX65_00765 (fragment) [XNK60405.1]
  OLX65_06875 [XNK61528.1]
  OLX65_06870 [XNK61527.1]
GT5
  OLX65_04765 (GlgA) [XNK61130.1]
GT9
  OLX65_00605 [XNK61598.1]
  OLX65_00650 (WaaF) [XNK60384.1]
  OLX65_00615 [XNK60378.1]
GT14
  OLX65_20365 [XNK62184.1]
GT19
  OLX65_11065 (LpxB) [XNK59673.1]
GT25
  OLX65_00655 [XNK60385.1]
GT28
  OLX65_11535 (MurG) [XNK59765.1]
GT30
  OLX65_00635 (WaaA) [XNK61599.1]
GT32
  OLX65_00640 [XNK60382.1]
GT35
  OLX65_16005 [XNK62609.1]
GT51
  OLX65_02195 (MrcB) [XNK60654.1]
  OLX65_13300 [XNK60077.1]
GT119
  OLX65_10840 (RodA) [XNK59633.1]
  OLX65_11540 (FtsW) [XNK59766.1]
GT121
  OLX65_00660 [XNK60386.1]
GTnc
  OLX65_00740 [XNK60400.1]
  OLX65_06900 [XNK61533.1]
  OLX65_00710 (PseG) [XNK60394.1]
  OLX65_00645 [XNK60383.1]
PLnc
  OLX65_00760 [XNK60404.1]
CE9
  OLX65_03770 (NagA) [XNK60942.1]
CE11
  OLX65_11510 (LpxC) [XNK59760.1]
AA10
  OLX65_09080 [XNK59313.1]
AA10+CBM5
  OLX65_15815 [XNK62575.1]
CBM5+CBM5
  OLX65_00915 [XNK60432.1]
CBM5+GH18
  OLX65_18700 [XNK61881.1]
CBM34+GH13
  OLX65_18010 (MalZ) [XNK61758.1]
CBM41+CBM48+GH13+GH13
  OLX65_18905 (PulA) [XNK61919.1]
CBM48+GH13
  OLX65_16015 (GlgB) [XNK62611.1]
  OLX65_16265 (GlgX) [XNK62658.1]
CBM50
  OLX65_01995 [XNK60618.1]
  OLX65_16970 [XNK62789.1]
CBM50+CBM50
  OLX65_12960 [XNK60023.1]
CBM73+GH18
  OLX65_04630 [XNK61635.1]